EMBL GEMs Paracoccus chinensis CGMCC 1 7655: Aromatic Compounds Degradation, B Ketoadipate pathway
Organism: Paracoccus chinensis CGMCC 1 7655
7 reactions and 7 genes.
The model file names no subsystems; reactions are grouped by the subsystem or pathway that their identifiers have in BiGG, VMH, KEGG or MetaCyc, so a group may be only a fragment of its pathway.

1. Benzoate 1,2-dioxygenase, EC 1.14.12.10
   H+ + NADH + O2 + Benzoate -> NAD+ + Cis-1,2-Dihydroxycyclohexa-3,5-diene-1-carboxylate  (cytosol)
   Genes: (WP_090753316.1 and WP_090753318.1) or (WP_090753316.1 and WP_090753318.1 and WP_090753319.1)

2. 1,2-dihydrodihydroxybenzoate dehydrogenase, EC 1.3.1.25
   NAD+ + Cis-1,2-Dihydroxycyclohexa-3,5-diene-1-carboxylate -> CO2 + NADH + Catechol  (cytosol)
   Genes: WP_090753314.1

3. Catechol 1,2-dioxygenase;, EC 1.13.11.1
   O2 + Catechol -> 2 H+ + Cis,cis-Muconate  (cytosol)
   Genes: WP_090753299.1

4. Muconate cycloisomerase, EC 5.5.1.1
   H+ + Cis,cis-Muconate <-> Mucolactone  (cytosol)
   Genes: WP_090753686.1

5. Mucolactone isomerase, EC 5.3.3.4
   Mucolactone <-> 5-Oxo-4,5-dihydrofuran-2-acetate  (cytosol)

6. 3-oxoadipate enol-lactone hydrolase, EC 3.1.1.24
   H2O + 5-Oxo-4,5-dihydrofuran-2-acetate -> H+ + 3-Oxoadipate  (cytosol)
   Genes: WP_090754019.1

7. 3-oxoadipate CoA-transferase, EC 2.8.3.6
   Succinyl-CoA + 3-Oxoadipate -> 3-Oxoadipyl-CoA + Succinate  (cytosol)